Organism: Solanum lycopersicum
Source: MapMan bin assignment (PLAZA 5.0)

Component PIG-K (1):
- LOC101249586 (uncharacterized LOC101249586)

Component PIG-S (1):
Solyc09g059600.4

Component PIG-T (1):
- LOC101254419 (uncharacterized LOC101254419)

Component PIG-U (1):
- LOC101244104 (phosphatidylinositol glycan anchor biosynthesis class U protein)

Component GAA1 (1):
- Solyc02g067820.4

MapMan bin: Protein modification > lipidation > glycophosphatidylinositol (GPI) anchor addition > GPI transamidase complex
Identifier: 18.3.4.2
Parent bin: Protein modification > lipidation > glycophosphatidylinositol (GPI) anchor addition
Child terms with annotated genes: Protein modification > lipidation > glycophosphatidylinositol (GPI) anchor addition > GPI transamidase complex > component PIG-K (1); Protein modification > lipidation > glycophosphatidylinositol (GPI) anchor addition > GPI transamidase complex > component PIG-S (1); Protein modification > lipidation > glycophosphatidylinositol (GPI) anchor addition > GPI transamidase complex > component PIG-T (1); Protein modification > lipidation > glycophosphatidylinositol (GPI) anchor addition > GPI transamidase complex > component PIG-U (1); Protein modification > lipidation > glycophosphatidylinositol (GPI) anchor addition > GPI transamidase complex > component GAA1 (1)
